One subsystem of Gut microbiome atlas model msp_2090, a genome-scale metabolic model of unclassified Prevotella (metagenomic species pangenome msp_2090): 13 reactions.
The model file names no subsystems; reactions are grouped by the subsystem or pathway that their identifiers have in BiGG, VMH, KEGG or MetaCyc, so a group may be only a fragment of its pathway.

1. L-Serine hydro-lyase (adding indoleglycerol-phosphate), EC 4.2.1.20
   L-Serine + indol -> H2O + L-Tryptophan  (cytosol)

2. Phosphoenolpyruvate:D-erythrose-4-phosphate, EC 2.5.1.54, 4.1.2.15
   H2O + Phosphoenolpyruvate + D-Erythrose4-phosphate -> Phosphate + H+ + DAHP  (cytosol)

3. 2-Dehydro-3-deoxy-D-arabino-heptonate 7-phosphate phosphate-lyase, EC 4.2.3.4, 4.6.1.3
   DAHP -> Phosphate + H+ + 5-Dehydroquinate  (cytosol)

4. 3-Dehydroquinate hydro-lyase, EC 4.2.1.10
   5-Dehydroquinate -> H2O + 3-Dehydroshikimate  (cytosol)

5. Shikimate:NADP+ 5-oxidoreductase, EC 1.1.1.25, 1.1.1.282
   NADP + Shikimate <-> NADPH + H+ + 3-Dehydroshikimate  (cytosol)

6. (1S,2R)-1-C-(indol-3-yl)glycerol 3-phosphate, EC 4.1.2.8, 4.2.1.20
   Glyceraldehyde3-phosphate + indol -> Indoleglycerol phosphate  (cytosol)

7. ATP:shikimate 3-phosphotransferase, EC 2.7.1.71
   ATP + Shikimate -> ADP + 3-phosphoshikimate  (cytosol)

8. Phosphoenolpyruvate:3-phosphoshikimate, EC 2.5.1.19
   Phosphoenolpyruvate + 3-phosphoshikimate <-> Phosphate + H+ + 5-O--1-Carboxyvinyl-3-phosphoshikimate  (cytosol)

9. 5-O-(1-Carboxyvinyl)-3-phosphoshikimate phosphate-lyase, EC 4.2.3.5
   5-O--1-Carboxyvinyl-3-phosphoshikimate -> Phosphate + H+ + Chorismate  (cytosol)

10. Chorismate pyruvate-lyase (amino-accepting), EC 4.1.3.27
   NH3 + Chorismate -> H2O + Pyruvate + H+ + Anthranilate  (cytosol)

11. N-(5-Phospho-D-ribosyl)anthranilate:pyrophosphate, EC 2.4.2.18
   Anthranilate + PRPP -> PPi + N-5-phosphoribosyl-anthranilate  (cytosol)

12. Chorismate pyruvate-lyase (amino-accepting), EC 4.1.3.27
   L-Glutamine + Chorismate -> Pyruvate + L-Glutamate + H+ + Anthranilate  (cytosol)

13. Chorismate pyruvatemutase, EC 5.4.99.5
   Chorismate -> Prephenate  (cytosol)

Subsystem: Phenylalanine, tyrosine and tryptophan biosynthesis